Dimethylallyl diphosphate biosynthesis in Duganella sacchari

Class: Isoprenoid biosynthesis. Proteins placed by automatic annotation (unreviewed entries).

Sub-pathway: dimethylallyl diphosphate from (2E)-4-hydroxy-3-methylbutenyl diphosphate
Step 1 of 1: 4-hydroxy-3-methylbut-2-enyl diphosphate reductase (EC 1.17.7.4). Genes: ispH (SAMN05192549_11150, A0A1M7R628)
  dimethylallyl diphosphate + 2 oxidized [2Fe-2S]-[ferredoxin] + H2O = (2E)-4-hydroxy-3-methylbut-2-enyl diphosphate + 2 reduced [2Fe-2S]-[ferredoxin] + 2 H(+) [RHEA:24825]
  isopentenyl diphosphate + 2 oxidized [2Fe-2S]-[ferredoxin] + H2O = (2E)-4-hydroxy-3-methylbut-2-enyl diphosphate + 2 reduced [2Fe-2S]-[ferredoxin] + 2 H(+) [RHEA:24488]
